Fatty Acid Oxidation (Hexanoate) (SMP0377822, PW384340)

Organism: Hafnia alvei ATCC 51873
Category: Metabolite Pathway / Metabolic
Propagated by homology from SMP0001035

Summary
Fatty acid oxidation is also known as beta-oxidation. Fatty acids are an important energy source because they are anhydrous and can be reduced. Fatty acids are good sources of energy as they yield more energy than carbohydrates. The fatty acid oxidation pathway degrades fatty acids into acetyl-CoA under anaerobic and aerobic conditions. Enzymes of this pathway can process short and long chain fatty acids. The first step in the pathway is the conversion of acyl-CoA to enoyl-CoA. The pathway continues in a cycle, each turn removing two carbon atoms from the input acyl-CoA to produce acetyl-CoA. Each turn also produces NADH.

Proteins
Long-chain-fatty-acid--CoA ligase; acetyl-CoA C-acetyltransferase; 3-ketoacyl-CoA thiolase; Fatty acid oxidation complex subunit alpha

Genes in the diagram
HMPREF0454_02174, HMPREF0454_00685, HMPREF0454_04884, fadA, fadJ

Compounds and other labels in the diagram
(2E)-Hexenoyl-CoA; 3-Hydroxyhexanoyl-CoA; 3-Oxohexanoyl-CoA; Acetyl-CoA; Adenosine monophosphate; Adenosine triphosphate; an oxidized electron-transfer flavoprotein ; Butyryl-CoA; Caproic acid; Coenzyme A; Fatty acid; Hexanoyl-CoA; Hydrogen Ion; NAD; NADH; Protein; Reduced electron-transfer flavoprotein; Water

Reactions among these elements
1. Hexanoyl-CoA + Hydrogen Ion + an oxidized electron-transfer flavoprotein  => Reduced electron-transfer flavoprotein + (2E)-Hexenoyl-CoA